Fatty acid biosynthesis - Elizabethkingia meningoseptica
KEGG pathway emg00061
Organism: Elizabethkingia meningoseptica (Prokaryotes > Bacteria > Bacteroidota > Elizabethkingia)
Derived from the reference map by orthology, which does not show that the pathway is active here.
Class: Metabolism > Lipid metabolism

[Fatty acid biosynthesis, elongation (module M00083, complete in this genome)]
(1) Acetyl-[acyl-carrier protein] + Malonyl-[acyl-carrier protein] => Acetoacetyl-[acp]. Acetyl-[acyl-carrier protein] + Malonyl-[acyl-carrier protein] <=> Acetoacetyl-[acp] + CO2 + Acyl-carrier protein (R04355, EC 2.3.1.179). Catalysed by 3-oxoacyl-[acyl-carrier-protein] synthase II: BBD33_14370, BBD33_16450, BBD33_01665.
(2) Acetoacetyl-[acp] <=> (3R)-3-Hydroxybutanoyl-[acyl-carrier protein]. (3R)-3-Hydroxybutanoyl-[acyl-carrier protein] + NADP+ <=> Acetoacetyl-[acp] + NADPH + H+ (R04533, EC 1.1.1.100). Catalysed by 3-oxoacyl-[acyl-carrier protein] reductase: BBD33_03450.
(3) (3R)-3-Hydroxybutanoyl-[acyl-carrier protein] <=> But-2-enoyl-[acyl-carrier protein]. (3R)-3-Hydroxybutanoyl-[acyl-carrier protein] <=> But-2-enoyl-[acyl-carrier protein] + H2O (R04428, EC 4.2.1.59). Catalysed by UDP-3-O-[3-hydroxymyristoyl] N-acetylglucosamine deacetylase / 3-hydroxyacyl-[acyl-carrier-protein] dehydratase: BBD33_08735.
(4) But-2-enoyl-[acyl-carrier protein] <=> Butyryl-[acp]. Butyryl-[acp] + NAD+ <=> But-2-enoyl-[acyl-carrier protein] + NADH + H+ (R04429, EC 1.3.1.9). Catalysed by enoyl-[acyl-carrier protein] reductase / trans-2-enoyl-CoA reductase (NAD+): BBD33_08250; enoyl-[acyl-carrier protein] reductase II: BBD33_14605.
(5) Butyryl-[acp] + Malonyl-[acyl-carrier protein] => 3-Oxohexanoyl-[acp]. Butyryl-[acp] + Malonyl-[acyl-carrier protein] <=> 3-Oxohexanoyl-[acp] + CO2 + Acyl-carrier protein (R04952, EC 2.3.1.179). Catalysed by 3-oxoacyl-[acyl-carrier-protein] synthase II: BBD33_14370, BBD33_16450, BBD33_01665.
(6) 3-Oxohexanoyl-[acp] <=> (3R)-3-Hydroxyhexanoyl-[acyl-carrier protein]. (3R)-3-Hydroxyhexanoyl-[acyl-carrier protein] + NADP+ <=> 3-Oxohexanoyl-[acp] + NADPH + H+ (R04953, EC 1.1.1.100). Catalysed by 3-oxoacyl-[acyl-carrier protein] reductase: BBD33_03450.
(7) (3R)-3-Hydroxyhexanoyl-[acyl-carrier protein] <=> trans-Hex-2-enoyl-[acp]. (3R)-3-Hydroxyhexanoyl-[acyl-carrier protein] <=> trans-Hex-2-enoyl-[acp] + H2O (R04954, EC 4.2.1.59). Catalysed by UDP-3-O-[3-hydroxymyristoyl] N-acetylglucosamine deacetylase / 3-hydroxyacyl-[acyl-carrier-protein] dehydratase: BBD33_08735.
(8) trans-Hex-2-enoyl-[acp] <=> Hexanoyl-[acp]. Hexanoyl-[acp] + NAD+ <=> trans-Hex-2-enoyl-[acp] + NADH + H+ (R04955, EC 1.3.1.9). Catalysed by enoyl-[acyl-carrier protein] reductase / trans-2-enoyl-CoA reductase (NAD+): BBD33_08250; enoyl-[acyl-carrier protein] reductase II: BBD33_14605.
(9) Hexanoyl-[acp] + Malonyl-[acyl-carrier protein] => 3-Oxooctanoyl-[acp]. Hexanoyl-[acp] + Malonyl-[acyl-carrier protein] <=> 3-Oxooctanoyl-[acp] + CO2 + Acyl-carrier protein (R04957, EC 2.3.1.179). Catalysed by 3-oxoacyl-[acyl-carrier-protein] synthase II: BBD33_14370, BBD33_16450, BBD33_01665.
(10) 3-Oxooctanoyl-[acp] <=> (3R)-3-Hydroxyoctanoyl-[acyl-carrier protein]. (3R)-3-Hydroxyoctanoyl-[acyl-carrier protein] + NADP+ <=> 3-Oxooctanoyl-[acp] + NADPH + H+ (R04536, EC 1.1.1.100). Catalysed by 3-oxoacyl-[acyl-carrier protein] reductase: BBD33_03450.
(11) (3R)-3-Hydroxyoctanoyl-[acyl-carrier protein] <=> trans-Oct-2-enoyl-[acp]. (3R)-3-Hydroxyoctanoyl-[acyl-carrier protein] <=> trans-Oct-2-enoyl-[acp] + H2O (R04537, EC 4.2.1.59). Catalysed by UDP-3-O-[3-hydroxymyristoyl] N-acetylglucosamine deacetylase / 3-hydroxyacyl-[acyl-carrier-protein] dehydratase: BBD33_08735.
(12) trans-Oct-2-enoyl-[acp] <=> Octanoyl-[acp]. Octanoyl-[acp] + NAD+ <=> trans-Oct-2-enoyl-[acp] + NADH + H+ (R04958, EC 1.3.1.9). Catalysed by enoyl-[acyl-carrier protein] reductase / trans-2-enoyl-CoA reductase (NAD+): BBD33_08250; enoyl-[acyl-carrier protein] reductase II: BBD33_14605.
(13) Octanoyl-[acp] + Malonyl-[acyl-carrier protein] => 3-Oxodecanoyl-[acp]. Octanoyl-[acp] + Malonyl-[acyl-carrier protein] <=> 3-Oxodecanoyl-[acp] + CO2 + Acyl-carrier protein (R04960, EC 2.3.1.179). Catalysed by 3-oxoacyl-[acyl-carrier-protein] synthase II: BBD33_14370, BBD33_16450, BBD33_01665.
(14) 3-Oxodecanoyl-[acp] <=> (3R)-3-Hydroxydecanoyl-[acyl-carrier protein]. (3R)-3-Hydroxydecanoyl-[acyl-carrier protein] + NADP+ <=> 3-Oxodecanoyl-[acp] + NADPH (R04534, EC 1.1.1.100). Catalysed by 3-oxoacyl-[acyl-carrier protein] reductase: BBD33_03450.
(15) (3R)-3-Hydroxydecanoyl-[acyl-carrier protein] <=> trans-Dec-2-enoyl-[acp]. (3R)-3-Hydroxydecanoyl-[acyl-carrier protein] <=> trans-Dec-2-enoyl-[acp] + H2O (R04535, EC 4.2.1.59). Catalysed by UDP-3-O-[3-hydroxymyristoyl] N-acetylglucosamine deacetylase / 3-hydroxyacyl-[acyl-carrier-protein] dehydratase: BBD33_08735.
(16) trans-Dec-2-enoyl-[acp] <=> Decanoyl-[acp]. Decanoyl-[acp] + NAD+ <=> trans-Dec-2-enoyl-[acp] + NADH + H+ (R04961, EC 1.3.1.9). Catalysed by enoyl-[acyl-carrier protein] reductase / trans-2-enoyl-CoA reductase (NAD+): BBD33_08250; enoyl-[acyl-carrier protein] reductase II: BBD33_14605.
(17) Decanoyl-[acp] + Malonyl-[acyl-carrier protein] => 3-Oxododecanoyl-[acp]. Decanoyl-[acp] + Malonyl-[acyl-carrier protein] <=> 3-Oxododecanoyl-[acp] + CO2 + Acyl-carrier protein (R04963, EC 2.3.1.179). Catalysed by 3-oxoacyl-[acyl-carrier-protein] synthase II: BBD33_14370, BBD33_16450, BBD33_01665.
(18) 3-Oxododecanoyl-[acp] <=> (3R)-3-Hydroxydodecanoyl-[acyl-carrier protein]. (3R)-3-Hydroxydodecanoyl-[acyl-carrier protein] + NADP+ <=> 3-Oxododecanoyl-[acp] + NADPH + H+ (R04964, EC 1.1.1.100). Catalysed by 3-oxoacyl-[acyl-carrier protein] reductase: BBD33_03450.
(19) (3R)-3-Hydroxydodecanoyl-[acyl-carrier protein] <=> trans-Dodec-2-enoyl-[acp]. (3R)-3-Hydroxydodecanoyl-[acyl-carrier protein] <=> trans-Dodec-2-enoyl-[acp] + H2O (R04965, EC 4.2.1.59). Catalysed by UDP-3-O-[3-hydroxymyristoyl] N-acetylglucosamine deacetylase / 3-hydroxyacyl-[acyl-carrier-protein] dehydratase: BBD33_08735.
(20) trans-Dodec-2-enoyl-[acp] <=> Dodecanoyl-[acyl-carrier protein]. Dodecanoyl-[acyl-carrier protein] + NAD+ <=> trans-Dodec-2-enoyl-[acp] + NADH + H+ (R04724, EC 1.3.1.9). Catalysed by enoyl-[acyl-carrier protein] reductase / trans-2-enoyl-CoA reductase (NAD+): BBD33_08250; enoyl-[acyl-carrier protein] reductase II: BBD33_14605.
(21) Dodecanoyl-[acyl-carrier protein] + Malonyl-[acyl-carrier protein] => 3-Oxotetradecanoyl-[acp]. Dodecanoyl-[acyl-carrier protein] + Malonyl-[acyl-carrier protein] <=> 3-Oxotetradecanoyl-[acp] + CO2 + Acyl-carrier protein (R04726, EC 2.3.1.179). Catalysed by 3-oxoacyl-[acyl-carrier-protein] synthase II: BBD33_14370, BBD33_16450, BBD33_01665.
(22) 3-Oxotetradecanoyl-[acp] <=> (3R)-3-Hydroxytetradecanoyl-[acyl-carrier protein]. (3R)-3-Hydroxytetradecanoyl-[acyl-carrier protein] + NADP+ <=> 3-Oxotetradecanoyl-[acp] + NADPH + H+ (R04566, EC 1.1.1.100). Catalysed by 3-oxoacyl-[acyl-carrier protein] reductase: BBD33_03450.
(23) (3R)-3-Hydroxytetradecanoyl-[acyl-carrier protein] <=> trans-Tetradec-2-enoyl-[acp]. (3R)-3-Hydroxytetradecanoyl-[acyl-carrier protein] <=> trans-Tetradec-2-enoyl-[acp] + H2O (R04568, EC 4.2.1.59). Catalysed by UDP-3-O-[3-hydroxymyristoyl] N-acetylglucosamine deacetylase / 3-hydroxyacyl-[acyl-carrier-protein] dehydratase: BBD33_08735.
(24) trans-Tetradec-2-enoyl-[acp] <=> Tetradecanoyl-[acp]. Tetradecanoyl-[acp] + NAD+ <=> trans-Tetradec-2-enoyl-[acp] + NADH + H+ (R04966, EC 1.3.1.9). Catalysed by enoyl-[acyl-carrier protein] reductase / trans-2-enoyl-CoA reductase (NAD+): BBD33_08250; enoyl-[acyl-carrier protein] reductase II: BBD33_14605.
(25) Tetradecanoyl-[acp] + Malonyl-[acyl-carrier protein] => 3-Oxohexadecanoyl-[acp]. Tetradecanoyl-[acp] + Malonyl-[acyl-carrier protein] <=> 3-Oxohexadecanoyl-[acp] + CO2 + Acyl-carrier protein (R04968, EC 2.3.1.179). Catalysed by 3-oxoacyl-[acyl-carrier-protein] synthase II: BBD33_14370, BBD33_16450, BBD33_01665.
(26) 3-Oxohexadecanoyl-[acp] <=> (3R)-3-Hydroxypalmitoyl-[acyl-carrier protein]. (3R)-3-Hydroxypalmitoyl-[acyl-carrier protein] + NADP+ <=> 3-Oxohexadecanoyl-[acp] + NADPH + H+ (R04543, EC 1.1.1.100). Catalysed by 3-oxoacyl-[acyl-carrier protein] reductase: BBD33_03450.
(27) (3R)-3-Hydroxypalmitoyl-[acyl-carrier protein] <=> trans-Hexadec-2-enoyl-[acp]. (3R)-3-Hydroxypalmitoyl-[acyl-carrier protein] <=> trans-Hexadec-2-enoyl-[acp] + H2O (R04544, EC 4.2.1.59). Catalysed by UDP-3-O-[3-hydroxymyristoyl] N-acetylglucosamine deacetylase / 3-hydroxyacyl-[acyl-carrier-protein] dehydratase: BBD33_08735.
(28) trans-Hexadec-2-enoyl-[acp] <=> Hexadecanoyl-[acp]. Hexadecanoyl-[acp] + NAD+ <=> trans-Hexadec-2-enoyl-[acp] + NADH + H+ (R04969, EC 1.3.1.9). Catalysed by enoyl-[acyl-carrier protein] reductase / trans-2-enoyl-CoA reductase (NAD+): BBD33_08250; enoyl-[acyl-carrier protein] reductase II: BBD33_14605.

[Fatty acid biosynthesis, initiation (module M00082, complete in this genome)]
(1) Acetyl-CoA <=> Malonyl-CoA. ATP + Acetyl-CoA + HCO3- <=> ADP + Orthophosphate + Malonyl-CoA (R00742, EC 6.4.1.2). Catalysed by acetyl-CoA carboxylase, biotin carboxylase subunit: BBD33_02015; acetyl-CoA carboxylase carboxyl transferase subunit alpha: BBD33_02060; acetyl-CoA carboxylase carboxyl transferase subunit beta: BBD33_03945; acetyl-CoA carboxylase biotin carboxyl carrier protein: BBD33_02010.
(2) Malonyl-CoA => Malonyl-[acyl-carrier protein]. Malonyl-CoA + Acyl-carrier protein <=> CoA + Malonyl-[acyl-carrier protein] (R01626, EC 2.3.1.39). Catalysed by [acyl-carrier-protein] S-malonyltransferase: BBD33_04900.
(3) From the substrate of step 1: Acetyl-CoA => Acetyl-[acyl-carrier protein]. Reaction R01624. No gene is listed for this step.
(4) Acetyl-[acyl-carrier protein] + Malonyl-[acyl-carrier protein] => Acetoacetyl-[acp]. Reaction R04355 (BBD33_14370, BBD33_16450, BBD33_01665), as in step 1 of module M00083.
- Alternative to steps 3-4: Acetyl-CoA + Malonyl-[acyl-carrier protein] => Acetoacetyl-[acp]. Acetyl-CoA + Malonyl-[acyl-carrier protein] <=> Acetoacetyl-[acp] + CoA + CO2 (R10707, EC 2.3.1.180). Catalysed by 3-oxoacyl-[acyl-carrier-protein] synthase III: BBD33_13045, BBD33_14210, BBD33_06875, BBD33_12145.

[Further reactions]
- Hexadecanoic acid => Palmitoyl-CoA. ATP + Hexadecanoic acid + CoA <=> AMP + Palmitoyl-CoA + Diphosphate (R01280, EC 6.2.1.3). Catalysed by long-chain-fatty-acid---CoA ligase: BBD33_07485, BBD33_10655.
- Acyl-[acyl-carrier protein] + Malonyl-[acyl-carrier protein] => 3-Oxoacyl-[acyl-carrier protein]. Acyl-[acyl-carrier protein] + Malonyl-[acyl-carrier protein] <=> 3-Oxoacyl-[acyl-carrier protein] + CO2 + Acyl-carrier protein (R02768, EC 2.3.1.179). Catalysed by 3-oxoacyl-[acyl-carrier-protein] synthase II: BBD33_14370, BBD33_16450, BBD33_01665.
- 3-Oxoacyl-[acyl-carrier protein] <=> (3R)-3-Hydroxyacyl-[acyl-carrier protein]. (3R)-3-Hydroxyacyl-[acyl-carrier protein] + NADP+ <=> 3-Oxoacyl-[acyl-carrier protein] + NADPH + H+ (R02767, EC 1.1.1.100). Catalysed by 3-oxoacyl-[acyl-carrier protein] reductase: BBD33_03450.
- (3R)-3-Hydroxyacyl-[acyl-carrier protein] <=> trans-2,3-Dehydroacyl-[acyl-carrier protein]. (3R)-3-Hydroxyacyl-[acyl-carrier protein] <=> trans-2,3-Dehydroacyl-[acyl-carrier protein] + H2O (R10208, EC 4.2.1.59). Catalysed by UDP-3-O-[3-hydroxymyristoyl] N-acetylglucosamine deacetylase / 3-hydroxyacyl-[acyl-carrier-protein] dehydratase: BBD33_08735.
- trans-2,3-Dehydroacyl-[acyl-carrier protein] <=> Acyl-[acyl-carrier protein]. Acyl-[acyl-carrier protein] + NAD+ <=> trans-2,3-Dehydroacyl-[acyl-carrier protein] + NADH + H+ (R01403, EC 1.3.1.9). Catalysed by enoyl-[acyl-carrier protein] reductase / trans-2-enoyl-CoA reductase (NAD+): BBD33_08250; enoyl-[acyl-carrier protein] reductase II: BBD33_14605.
- Hexadecanoyl-[acp] + Malonyl-[acyl-carrier protein] => 3-Oxostearoyl-[acp]. Hexadecanoyl-[acp] + Malonyl-[acyl-carrier protein] <=> 3-Oxostearoyl-[acp] + Acyl-carrier protein + CO2 (R07762, EC 2.3.1.179). Catalysed by 3-oxoacyl-[acyl-carrier-protein] synthase II: BBD33_14370, BBD33_16450, BBD33_01665.
- 3-Oxostearoyl-[acp] <=> (3R)-3-Hydroxyoctadecanoyl-[acyl-carrier protein]. 3-Oxostearoyl-[acp] + NADPH + H+ <=> (3R)-3-Hydroxyoctadecanoyl-[acyl-carrier protein] + NADP+ (R07763, EC 1.1.1.100). Catalysed by 3-oxoacyl-[acyl-carrier protein] reductase: BBD33_03450.
- (2E)-Octadecenoyl-[acp] <=> Octadecanoyl-[acyl-carrier protein]. (2E)-Octadecenoyl-[acp] + NADH + H+ <=> Octadecanoyl-[acyl-carrier protein] + NAD+ (R07765, EC 1.3.1.9). Catalysed by enoyl-[acyl-carrier protein] reductase II: BBD33_14605.
- Octadecanoyl-[acyl-carrier protein] => Oleoyl-[acyl-carrier protein]. Octadecanoyl-[acyl-carrier protein] + 2 Reduced ferredoxin + Oxygen + 2 H+ <=> Oleoyl-[acyl-carrier protein] + 2 Oxidized ferredoxin + 2 H2O (R03370, EC 1.14.19.2). Catalysed by acyl-[acyl-carrier protein] desaturase: BBD33_09835.
- Hexadecanoyl-[acp] => Hexadecenoyl-[acyl-carrier protein]. Hexadecanoyl-[acp] + 2 Reduced ferredoxin + Oxygen + 2 H+ <=> Hexadecenoyl-[acyl-carrier protein] + 2 Oxidized ferredoxin + 2 H2O (R08161, EC 1.14.19.2). Catalysed by acyl-[acyl-carrier protein] desaturase: BBD33_09835.
- Long-chain fatty acid => Long-chain acyl-CoA. ATP + Long-chain fatty acid + CoA <=> AMP + Diphosphate + Long-chain acyl-CoA (R00390, EC 6.2.1.3). Catalysed by long-chain-fatty-acid---CoA ligase: BBD33_07485, BBD33_10655.

[Other genes on the map]
- BBD33_06880: acyl carrier protein [K02078]
- BBD33_01660: acyl carrier protein [K02078]

[Modules complete in this genome]
- beta-Oxidation, acyl-CoA synthesis (M00086)
- Fatty acid biosynthesis, initiation (M00082)
- Fatty acid biosynthesis, elongation (M00083)
